Glycine biosynthesis in Macrococcus lamae

Class: Amino-acid biosynthesis. Proteins placed by automatic annotation (unreviewed entries).

Sub-pathway: glycine from L-serine
Step 1 of 1: glycine hydroxymethyltransferase (EC 2.1.2.1). Genes: glyA (ERX29_06670, A0A4R6BTV3)
  (6R)-5,10-methylene-5,6,7,8-tetrahydrofolate + glycine + H2O = (6S)-5,6,7,8-tetrahydrofolate + L-serine [RHEA:15481]
